Vesicle trafficking > Golgi-ER retrograde trafficking > protein cargo receptor activities
Brassica rapa, MapMan bin assignment (PLAZA 5.0)

Identifier: 22.2.2
Parent bin: Vesicle trafficking > Golgi-ER retrograde trafficking
Child terms with annotated genes: Vesicle trafficking > Golgi-ER retrograde trafficking > protein cargo receptor activities > cargo receptor (ERV-A) (6); Vesicle trafficking > Golgi-ER retrograde trafficking > protein cargo receptor activities > cargo receptor (ERV-B) (2); Vesicle trafficking > Golgi-ER retrograde trafficking > protein cargo receptor activities > cargo receptor (PDI-C) (6); Vesicle trafficking > Golgi-ER retrograde trafficking > protein cargo receptor activities > K/HDEL-signature cargo receptor (ERD2) (4); Vesicle trafficking > Golgi-ER retrograde trafficking > protein cargo receptor activities > membrane protein cargo receptor (RER1) (5)

Vesicle trafficking > Golgi-ER retrograde trafficking > protein cargo receptor activities > cargo receptor (ERV-A) (6):
- BraA03t13417Z
- BraA05t21521Z
- BraA07t29212Z
- BraA07t31853Z
- BraA08t32823Z
- BraA09t39732Z

Vesicle trafficking > Golgi-ER retrograde trafficking > protein cargo receptor activities > cargo receptor (ERV-B) (2):
BraA03t13417Z BraA05t21521Z

Vesicle trafficking > Golgi-ER retrograde trafficking > protein cargo receptor activities > cargo receptor (PDI-C) (6):
- BraA03t13334Z
- BraA03t14777Z
- BraA05t20889Z
- BraA05t21710Z
- BraA06t23486Z
- BraA08t34011Z

Vesicle trafficking > Golgi-ER retrograde trafficking > protein cargo receptor activities > K/HDEL-signature cargo receptor (ERD2) (4):
BraA08t34468Z, BraA09t39215Z, BraA03t13529Z, BraA07t28520Z

Vesicle trafficking > Golgi-ER retrograde trafficking > protein cargo receptor activities > membrane protein cargo receptor (RER1) (5):
- BraA04t17264Z
- BraA04t17399Z
- BraA07t28043Z
- BraA08t34325Z
- BraA09t41198Z
